Lysine biosynthesis in Gloeobacter violaceus PCC 7421

Genome GCF_000011385.1 (Cyanobacteriota); 9 of 12 orthologous groups present.

- MetL1, Aspartate kinase (COG0527; EC 2.7.2.4): GLL_RS09205 (WP_011141772.1, 601 aa)
  L-aspartate + ATP = 4-phospho-L-aspartate + ADP
- Asd, Aspartate-semialdehyde dehydrogenase (COG0136; EC 1.2.1.11): GLL_RS05275 (WP_164928655.1, 337 aa)
  L-aspartate 4-semialdehyde + phosphate + NADP(+) = 4-phospho-L-aspartate + NADPH + H(+)
- DapA, 4-hydroxy-tetrahydrodipicolinate synthase (COG0329; EC 4.3.3.7): GLL_RS05280 (WP_011141020.1, 293 aa)
  L-aspartate 4-semialdehyde + pyruvate = (2S,4S)-4-hydroxy-2,3,4,5-tetrahydrodipicolinate + H2O + H(+)
- DapB, 4-hydroxy-tetrahydrodipicolinate reductase (COG0289; EC 1.17.1.8): GLL_RS06255 (WP_011141206.1, 269 aa)
  (1) (S)-2,3,4,5-tetrahydrodipicolinate + NAD(+) + H2O = (2S,4S)-4-hydroxy-2,3,4,5-tetrahydrodipicolinate + NADH + H(+). (2) (S)-2,3,4,5-tetrahydrodipicolinate + NADP(+) + H2O = (2S,4S)-4-hydroxy-2,3,4,5-tetrahydrodipicolinate + NADPH + H(+)
- AbgB, N-acetyldiaminopimelate deacetylase (COG1473; EC 3.5.1.47): GLL_RS01960 (WP_197530099.1, 397 aa), GLL_RS13130 (WP_231848226.1, 410 aa)
  N-acetyl-(2S,6S)-2,6-diaminopimelate + H2O = (2S,6S)-2,6-diaminopimelate + acetate
- DapF, Diaminopimelate epimerase (COG0253; EC 5.1.1.7): GLL_RS04255 (WP_011140817.1, 283 aa)
  (2S,6S)-2,6-diaminopimelate = meso-2,6-diaminopimelate
- LysA, Diaminopimelate decarboxylase (COG0019; EC 4.1.1.20): GLL_RS00560 (WP_011140114.1, 444 aa)
  meso-2,6-diaminopimelate + H(+) = L-lysine + CO2
- LysX, LysW-2-aminoadipate ligase (COG0189; EC 6.3.2.43): GLL_RS18985 (WP_011143671.1, 324 aa), GLL_RS21915 (WP_197530069.1, 336 aa)
  [amino-group carrier protein]-C-terminal-L-glutamate + L-2-aminoadipate + ATP = [amino-group carrier protein]-C-terminal-N-(1,4-dicarboxybutan-1-yl)-L-glutamine + ADP + phosphate + H(+)
- Saccharopine reductase, EC 1.5.1.10 (COG1748): GLL_RS08915 (WP_011141720.1, 363 aa)
Not found in this genome: DapD (COG2171), ARO8 (COG1167), Lys2b (COG3320)
